MapMan bin: Vesicle trafficking > endocytic trafficking > ESCRT-mediated sorting > ESCRT-III complex > regulatory component PROS
Species: Arabidopsis thaliana
Database: MapMan bin assignment (MapMan store resource 532)
Identifier: 22.3.1.3.8
Parent bin: Vesicle trafficking > endocytic trafficking > ESCRT-mediated sorting > ESCRT-III complex

Genes assigned to this bin (1):
- AT4G24370 (uncharacterized protein)
